Pathway: beta-Alanine metabolism - Ectopseudomonas hydrolytica
KEGG pathway phf00410
Organism: Ectopseudomonas hydrolytica (Prokaryotes > Bacteria > other Gammaproteobacteria > Ectopseudomonas)
Derived from the reference map by orthology, which does not show that the pathway is active here.
Only part of this genome's gene assignments is listed here.
Class: Metabolism > Metabolism of other amino acids

Reactions:
  Propenoyl-CoA <=> 3-Hydroxypropionyl-CoA. 3-Hydroxypropionyl-CoA <=> Propenoyl-CoA + H2O (R03045, EC 4.2.1.17). Catalysed by 3-hydroxyacyl-CoA dehydrogenase / enoyl-CoA hydratase / 3-hydroxybutyryl-CoA epimerase / enoyl-CoA isomerase: fadB (NLY38_17245).
  beta-Alanine => Pantothenate. ATP + (R)-Pantoate + beta-Alanine <=> AMP + Diphosphate + Pantothenate (R02473, EC 6.3.2.1). Catalysed by pantoate--beta-alanine ligase: panC (NLY38_11155), panC (NLY38_20425).
